One subsystem of EMBL GEMs Chelatococcus sambhunathii DSM 18167, a genome-scale metabolic model of Chelatococcus sambhunathii DSM 18167: 3 reactions and 6 genes.
The model file names no subsystems; reactions are grouped by the subsystem or pathway that their identifiers have in BiGG, VMH, KEGG or MetaCyc, so a group may be only a fragment of its pathway.

1. Glycolate oxidase, EC 1.1.3.15
   Glycolate + O2 => Glyoxylate + Hydrogen peroxide  (cytosol)
   Genes: WP_055459319.1 and WP_055459320.1 and WP_055459321.1

2. Glyoxylate oxidase
   Glyoxylate + H2O + NAD+ => 2 H+ + NADH + Oxalate  (cytosol)
   Genes: WP_055458820.1 or WP_082464757.1

3. Glycine oxidase, EC 1.4.3.19, 1.4.3.3
   Glycine + H2O + O2 => Glyoxylate + Hydrogen peroxide + Ammonium  (cytosol)
   Genes: WP_055458182.1

Subsystem: Glyoxylate and dicarboxylate metabolism